Organism: Sulfurifustis variabilis skN76, genome GCF_002355415.1 (Gammaproteobacteria); 8 of 9 orthologous groups of one pathway present.

- SecA, Preprotein translocase subunit SecA (COG0653): SVA_RS03455 (WP_197703351.1, 898 aa)
- SecB, Preprotein translocase subunit SecB (COG1952): SVA_RS02060 (WP_096458096.1, 156 aa)
- SecE, Preprotein translocase subunit SecE (COG0690): SVA_RS16550 (WP_096462269.1, 115 aa)
- SecG, Protein translocase subunit SecG (COG1314): SVA_RS11900 (WP_096461429.1, 117 aa)
- SecY, Preprotein translocase subunit SecY (COG0201): SVA_RS15770 (WP_096462128.1, 438 aa), SVA_RS16385 (WP_096462239.1, 449 aa)
- Srp, Signal recognition particle GTPase Srp/Ffh (COG0541): SVA_RS10240 (WP_096461127.1, 451 aa)
- FtsY, Signal recognition particle GTPase FtsY (COG0552): SVA_RS02345 (WP_096458255.1, 321 aa)
- YidC, Membrane protein insertase Oxa1/YidC/SpoIIIJ (COG0706): SVA_RS19230 (WP_096462749.1, 542 aa)
Not found in this genome: Oxa1 (COG1422)

Pathway or system: Sec pathway.
